Organism: Panicum hallii
Source: MapMan bin assignment (PLAZA 5.0)

Genes assigned to this bin (4):
Pahal.9G187000, Pahal.7G256100, Pahal.9G633000, Pahal.1G344000

MapMan bin: Protein translocation > mitochondrion > inner mitochondrion membrane TIM translocation system > component Tim23
Identifier: 23.2.3.5
Parent bin: Protein translocation > mitochondrion > inner mitochondrion membrane TIM translocation system
